# Phenylalanine, tyrosine and tryptophan biosynthesis - Thermacetogenium phaeum
KEGG pathway tpz00400
Organism: Thermacetogenium phaeum (Prokaryotes > Bacteria > Clostridia > Thermacetogenium)
Projected from a reference pathway through KEGG orthologs, so not all of it need apply to this organism.
Class: Metabolism > Amino acid metabolism

[Shikimate pathway, phosphoenolpyruvate + erythrose-4P => chorismate (module M00022, complete in this genome)]
1) Phosphoenolpyruvate + D-Erythrose 4-phosphate => 2-Dehydro-3-deoxy-D-arabino-heptonate 7-phosphate. Phosphoenolpyruvate + D-Erythrose 4-phosphate + H2O <=> 2-Dehydro-3-deoxy-D-arabino-heptonate 7-phosphate + Orthophosphate (R01826, EC 2.5.1.54). Catalysed by 3-deoxy-7-phosphoheptulonate synthase: aroF1 (Tph_c09510), aroF2 (Tph_c15730), aroF3 (Tph_c26550), aroF4 (Tph_c26680).
2) 2-Dehydro-3-deoxy-D-arabino-heptonate 7-phosphate => 3-Dehydroquinate. 2-Dehydro-3-deoxy-D-arabino-heptonate 7-phosphate <=> 3-Dehydroquinate + Orthophosphate (R03083, EC 4.2.3.4). Catalysed by 3-dehydroquinate synthase: aroB1 (Tph_c16670).
3) 3-Dehydroquinate <=> 3-Dehydroshikimate. 3-Dehydroquinate <=> 3-Dehydroshikimate + H2O (R03084, EC 4.2.1.10). Catalysed by 3-dehydroquinate dehydratase II: aroQ (Tph_c16500).
4) 3-Dehydroshikimate <=> Shikimate. Shikimate + NADP+ <=> 3-Dehydroshikimate + NADPH + H+ (R02413, EC 1.1.1.25). Catalysed by shikimate dehydrogenase: aroE (Tph_c16700).
5) Shikimate => Shikimate 3-phosphate. ATP + Shikimate <=> ADP + Shikimate 3-phosphate (R02412, EC 2.7.1.71). Catalysed by shikimate kinase: aroK (Tph_c16680).
6) Shikimate 3-phosphate <=> 5-O-(1-Carboxyvinyl)-3-phosphoshikimate. Phosphoenolpyruvate + Shikimate 3-phosphate <=> Orthophosphate + 5-O-(1-Carboxyvinyl)-3-phosphoshikimate (R03460, EC 2.5.1.19). Catalysed by 3-phosphoshikimate 1-carboxyvinyltransferase: aroA (Tph_c15720).
7) 5-O-(1-Carboxyvinyl)-3-phosphoshikimate => Chorismate. 5-O-(1-Carboxyvinyl)-3-phosphoshikimate <=> Chorismate + Orthophosphate (R01714, EC 4.2.3.5). Catalysed by chorismate synthase: aroC (Tph_c16690).

[Tryptophan biosynthesis, chorismate => tryptophan (module M00023, complete in this genome)]
1) Chorismate => Anthranilate. Chorismate + Ammonia <=> Anthranilate + Pyruvate + H2O (R00985, EC 4.1.3.27). Catalysed by anthranilate synthase component I: trpE (Tph_c26540); anthranilate synthase/phosphoribosyltransferase: trpGD (Tph_c26530). Alternatively: Chorismate + L-Glutamine <=> Anthranilate + Pyruvate + L-Glutamate (R00986, EC 4.1.3.27). Catalysed by anthranilate synthase component I: trpE; anthranilate synthase/phosphoribosyltransferase: trpGD.
2) Anthranilate <=> N-(5-Phospho-D-ribosyl)anthranilate. N-(5-Phospho-D-ribosyl)anthranilate + Diphosphate <=> Anthranilate + 5-Phospho-alpha-D-ribose 1-diphosphate (R01073, EC 2.4.2.18). Catalysed by anthranilate synthase/phosphoribosyltransferase: trpGD.
3) N-(5-Phospho-D-ribosyl)anthranilate <=> 1-(2-Carboxyphenylamino)-1-deoxy-D-ribulose 5-phosphate (R03509, EC 5.3.1.24). Catalysed by phosphoribosylanthranilate isomerase: trpF (Tph_c26510).
4) 1-(2-Carboxyphenylamino)-1-deoxy-D-ribulose 5-phosphate <=> Indoleglycerol phosphate. 1-(2-Carboxyphenylamino)-1-deoxy-D-ribulose 5-phosphate <=> Indoleglycerol phosphate + CO2 + H2O (R03508, EC 4.1.1.48). Catalysed by indole-3-glycerol phosphate synthase: trpC (Tph_c26520).
5) Indoleglycerol phosphate <=> L-Tryptophan. L-Serine + Indoleglycerol phosphate <=> L-Tryptophan + D-Glyceraldehyde 3-phosphate + H2O (R02722, EC 4.2.1.20). Catalysed by tryptophan synthase alpha chain: trpA (Tph_c26490); tryptophan synthase beta chain: trpB (Tph_c26500).

[Phenylalanine biosynthesis, chorismate => phenylpyruvate => phenylalanine (module M00024, partly present)]
1) Chorismate <=> Prephenate (R01715, EC 5.4.99.5). Catalysed by chorismate mutase: aroH (Tph_c15750).
2) Prephenate => Phenylpyruvate. Prephenate <=> Phenylpyruvate + H2O + CO2 (R01373, EC 4.2.1.51). Catalysed by prephenate dehydratase: pheA (Tph_c26690).
3) Phenylpyruvate <=> L-Phenylalanine. L-Phenylalanine + 2-Oxoglutarate <=> Phenylpyruvate + L-Glutamate (R00694, EC 2.6.1.9). Catalysed by histidinol-phosphate aminotransferase: hisC (Tph_c15020).

[Tyrosine biosynthesis, chorismate => HPP => tyrosine (module M00025, partly present)]
1) Chorismate <=> Prephenate. Reaction R01715 (aroH), as in step 1 of module M00024.
2) Prephenate <=> 3-(4-Hydroxyphenyl)pyruvate. Prephenate + NAD+ <=> 3-(4-Hydroxyphenyl)pyruvate + CO2 + NADH + H+ (R01728, EC 1.3.1.12). Catalysed by prephenate dehydrogenase: tyrA (Tph_c09520).
3) 3-(4-Hydroxyphenyl)pyruvate <=> L-Tyrosine. L-Tyrosine + 2-Oxoglutarate <=> 3-(4-Hydroxyphenyl)pyruvate + L-Glutamate (R00734, EC 2.6.1.9). Catalysed by histidinol-phosphate aminotransferase: hisC.

[Further reactions]
* L-Arogenate => L-Phenylalanine. L-Arogenate <=> L-Phenylalanine + H2O + CO2 (R00691, EC 4.2.1.51). Catalysed by prephenate dehydratase: pheA.
* Indoleglycerol phosphate <=> Indole. Indoleglycerol phosphate <=> Indole + D-Glyceraldehyde 3-phosphate (R02340, EC 4.2.1.20). Catalysed by tryptophan synthase alpha chain: trpA; tryptophan synthase beta chain: trpB.
* Indole => L-Tryptophan. L-Serine + Indole <=> L-Tryptophan + H2O (R00674, EC 4.2.1.20). Catalysed by tryptophan synthase alpha chain: trpA; tryptophan synthase beta chain: trpB.

[Compounds on the reference map, across all species]
Phosphoenolpyruvate; L-Tryptophan; L-Phenylalanine; L-Tyrosine; Anthranilate; 5-Phospho-alpha-D-ribose 1-diphosphate; Phenylpyruvate; 3,4-Dihydroxybenzoate; Chorismate; Prephenate; D-Erythrose 4-phosphate; Quinate; D-Fructose 1,6-bisphosphate; L-Aspartate 4-semialdehyde; Indole; Shikimate; 3-Hydroxybenzoate; L-Arogenate; 3-Dehydroquinate; D-Fructose 1-phosphate; 3-(4-Hydroxyphenyl)pyruvate; 5-O-(1-Carboxyvinyl)-3-phosphoshikimate; 1-(2-Carboxyphenylamino)-1-deoxy-D-ribulose 5-phosphate; 3-Dehydroshikimate; Shikimate 3-phosphate; Indoleglycerol phosphate; N-(5-Phospho-D-ribosyl)anthranilate; 2-Dehydro-3-deoxy-D-arabino-heptonate 7-phosphate; 6-Deoxy-5-ketofructose 1-phosphate; 2-Amino-3,7-dideoxy-D-threo-hept-6-ulosonic acid; L-Homophenylalanine; 2-Oxo-4-phenylbutyric acid; 2-Benzylmalic acid; 3-Benzylmalic acid; (4R,5R)-4,5-Dihydroxycyclohexa-1(6),2-diene-1-carboxylate

[Modules complete in this genome]
* Shikimate pathway, phosphoenolpyruvate + erythrose-4P => chorismate (M00022)
* Tryptophan biosynthesis, chorismate => tryptophan (M00023)

[Related pathways]
* Glycolysis / Gluconeogenesis; Pentose phosphate pathway; Ubiquinone and other terpenoid-quinone biosynthesis; Phenylalanine metabolism; Benzoate degradation; Tryptophan metabolism; Carbon fixation by Calvin cycle; Folate biosynthesis
